Dimethylallyl diphosphate biosynthesis in Thiomonas delicata

Class: Isoprenoid biosynthesis. Proteins placed by automatic annotation (unreviewed entries).

Sub-pathway: dimethylallyl diphosphate from (2E)-4-hydroxy-3-methylbutenyl diphosphate
Step 1 of 1: 4-hydroxy-3-methylbut-2-enyl diphosphate reductase (EC 1.17.7.4). Genes: ispH (THIARS_70551, A0A238D6T8)
  dimethylallyl diphosphate + 2 oxidized [2Fe-2S]-[ferredoxin] + H2O = (2E)-4-hydroxy-3-methylbut-2-enyl diphosphate + 2 reduced [2Fe-2S]-[ferredoxin] + 2 H(+) [RHEA:24825]
  isopentenyl diphosphate + 2 oxidized [2Fe-2S]-[ferredoxin] + H2O = (2E)-4-hydroxy-3-methylbut-2-enyl diphosphate + 2 reduced [2Fe-2S]-[ferredoxin] + 2 H(+) [RHEA:24488]
